Bacillaene biosynthesis in Brevibacillus antibioticus

Class: Antibiotic biosynthesis. Proteins placed by automatic annotation (unreviewed entries).

Other members. Genes: E8L90_06185 (A0A4U2Y3P7), E8L90_06180 (A0A4U2Y3T4), E8L90_06190 (A0A4U2Y3U0), E8L90_06235 (A0A4U2Y3U4), E8L90_07400 (A0A4U2Y454), E8L90_07430 (A0A4U2Y460), E8L90_07355 (A0A4U2Y486), E8L90_07440 (A0A4U2Y496), E8L90_07395 (A0A4U2Y4D4)
